Pathway: ATP-dependent chromatin remodeling - Moniliophthora roreri
KEGG pathway mrr03082
Organism: Moniliophthora roreri (Eukaryotes > Fungi > Basidiomycetes > Agaricomycetes)
Derived from the reference map by orthology, which does not show that the pathway is active here.
Class: Genetic Information Processing > Chromosome

[Genes]
- Moror_15591: nucleosome remodeling complex atpase subunit [K11654; EC 5.6.2.-]
- Moror_4551: chromatin remodelling complex atpase chain isw1 [K11654; EC 5.6.2.-]
- Moror_14498: cbf nf-y family transcription [K02326; EC 2.7.7.7]
- Moror_7259: retinoblastoma binding protein 4 [K10752]
- Moror_222: histone deacetylase [K06067; EC 3.5.1.98]
- Moror_5056: histone deacetylase rpd3 [K06067; EC 3.5.1.98]
- Moror_10610: histone deacetylase rpd3 [K06067; EC 3.5.1.98]
- Moror_2014: histone deacetylase 1 [K06067; EC 3.5.1.98]
- Moror_9212: swi-snf complex subunit [K11648]
- Moror_1239: swi snf complex protein [K11649]
- Moror_13757: swi snf and rsc complex subunit ssr3 [K11650]
- Moror_6843: bromodomain containing 7 [K11723]
- Moror_69: snf2 family helicase atpase [K11665; EC 5.6.2.-]
- Moror_1493: ino eighty subunit 6 [K11667]
- Moror_2160: ubiquitin c-terminal hydrolase [K05610; EC 3.4.19.12]
- Moror_16309: ubiquitin carboxyl-terminal hydrolase isozyme l5 [K05610; EC 3.4.19.12]
- Moror_13609: RuvB-like helicase 1 [K04499; EC 5.6.2.4]
- Moror_8349: dna tbp-interacting protein [K11338; EC 5.6.2.3]
- Moror_12662: chromatin remodeling complex subunit [K11672]
- Moror_17228: chromatin remodeling complex subunit [K11673]
- Moror_147: hypothetical protein [K11675]
- Moror_153: hypothetical protein [K11675]
- Moror_12790: hypothetical protein [K11676]
- Moror_17902: helicase swr1 [K11661; EC 5.6.2.-]
- Moror_16629: swr1-complex protein 4 [K11324]
- Moror_16209: histone acetyltransferase subunit [K11341]
- Moror_6728: histone [K11251]
- Moror_14066: histone h2av [K11251]
- Moror_15611: histone h2a [K11251]
- Moror_10803: histone h2a [K11251]
- Moror_5896: actin-related protein 6 [K11662]
- Moror_4650: hypothetical protein [K11663]
- Moror_7381: histone acetylase complex subunit [K08874]
- Moror_17502: chromo domain-containing protein required for cell polarity [K11339]
- Moror_11838: hypothetical protein [K11343]
- Moror_7382: brd8 protein [K11321]
- Moror_7240: ing1 protein [K11319]
- Moror_10626: 4 histone acetyltransferase subunit [K11322]
- Moror_12490: chromatin modification-related protein eaf6 [K11344]
- Moror_6773: histone acetyltransferase esa1 [K11304; EC 2.3.1.48]
